Organism: Arabidopsis thaliana
Source: MapMan bin assignment (PLAZA 5.0)

Phosphocholine phosphatase (3):
PS2, PEPC1, AT4G29530

Kinase (3):
AT4G09760, AT1G74320, CK1

MapMan bin: Lipid metabolism > glycerolipid biosynthesis > phosphatidylcholine > choline homeostasis
Identifier: 5.2.5.5
Parent bin: Lipid metabolism > glycerolipid biosynthesis > phosphatidylcholine
Child terms with annotated genes: Lipid metabolism > glycerolipid biosynthesis > phosphatidylcholine > choline homeostasis > phosphocholine phosphatase (3); Lipid metabolism > glycerolipid biosynthesis > phosphatidylcholine > choline homeostasis > choline kinase (3)
